# Basal cell carcinoma - Myotis yumanensis (Yuma myotis)
KEGG pathway myum05217
Organism: Myotis yumanensis (Yuma myotis) (Eukaryotes > Animals > Mammals > Chiroptera)
Projected from a reference pathway through KEGG orthologs, so not all of it need apply to this organism.
Class: Human Diseases > Cancer: specific types

Interactions and regulation (reference wiring, genes placed by orthology)
- Key: -> activation, -| inhibition, => induced expression, =| repressed expression, --- binding, -+- dissociation, ..> indirect effect, -/- lost interaction, ... state change.
- SHH -| PTCH1
- TP53 -/- CDKN1A; GADD45G/GADD45A/GADD45B; BAX; BAK1; DDB2; POLK
- SMO -> SUFU
- SUFU -/- GLI1/GLI2/GLI3
- GLI1/GLI2/GLI3 => BMP2/BMP4; HHIP; GLI1; PTCH1/PTCH2; WNT2B group (WNT2B, WNT2, WNT3, WNT3A, WNT4, WNT5A, WNT5B, WNT6, WNT7A, WNT7B, WNT8A, WNT8B, WNT9B, WNT9A, WNT10B, WNT10A, WNT11, WNT16, WNT1)
- WNT2B group -> FZD2 group (FZD2, FZD3, FZD4, FZD5, FZD8, FZD6, FZD7, FZD1, FZD10, FZD9)
- FZD2 group -> DVL2/DVL1/DVL3
- DVL2/DVL1/DVL3 -| GSK3B
- GSK3B -| CTNNB1
- CTNNB1 -> TCF7/TCF7L2/LEF1
- KIF7 --- SUFU

Genes
- WNT2B (138996283): (RefSeq) protein Wnt-2b isoform X1 [K00182]
- WNT2 (139016130): (RefSeq) protein Wnt-2 [K00182]
- WNT3 (138993701): (RefSeq) proto-oncogene Wnt-3 [K00312]
- WNT3A (139011263): (RefSeq) protein Wnt-3a [K00312]
- WNT4 (139002969): (RefSeq) protein Wnt-4 isoform X1 [K00408]
- WNT5A (138992222): (RefSeq) protein Wnt-5a isoform X1 [K00444]
- WNT5B (139005244): (RefSeq) protein Wnt-5b [K00444]
- WNT6 (139015021): (RefSeq) protein Wnt-6 [K00445]
- WNT7A (139002517): (RefSeq) protein Wnt-7a [K00572]
- WNT7B (139007659): (RefSeq) protein Wnt-7b isoform X1 [K00572]
- WNT8A (139011657): (RefSeq) protein Wnt-8a [K00714]
- WNT8B (139021812): (RefSeq) protein Wnt-8b [K00714]
- WNT9B (138995009): (RefSeq) protein Wnt-9b [K01064]
- WNT9A (139011262): (RefSeq) protein Wnt-9a [K01064]
- WNT10B (139005557): (RefSeq) protein Wnt-10b [K01357]
- WNT10A (139015551): (RefSeq) protein Wnt-10a [K01357]
- WNT11 (139018213): (RefSeq) protein Wnt-11 [K01384]
- WNT16 (139016796): (RefSeq) protein Wnt-16 [K01558]
- APC (139008809): adenomatosis polyposis coli protein [K02085]
- APC2 (139010779): adenomatosis polyposis coli protein [K02085]
- CTNNB1 (138992675): catenin beta 1 [K02105]
- AXIN1 (139009240): axin 1 [K02157]
- BAX (138999802): apoptosis regulator BAX [K02159]
- FZD2 (138995157): frizzled 2 [K02235]
- FZD3 (139010714): frizzled 3 [K02329]
- DVL2 (138994894): segment polarity protein dishevelled [K02353]
- DVL1 (139002755): segment polarity protein dishevelled [K02353]
- DVL3 (139004052): segment polarity protein dishevelled [K02353]
- FZD4 (139017416): frizzled 4 [K02354]
- FZD5 (139014967): frizzled 5/8 [K02375]
- FZD8 (139020098): frizzled 5/8 [K02375]
- FZD6 (138992880): frizzled 6 [K02376]
- FZD7 (139014927): frizzled 1/7 [K02432]
- FZD1 (139016333): frizzled 1/7 [K02432]
- TCF7 (139010487): transcription factor 7 [K02620]
- FZD10 (138997762): frizzled 9/10 [K02842]
- FZD9 (139008217): frizzled 9/10 [K02842]
- GSK3B (139003875): glycogen synthase kinase 3 beta [K03083; EC 2.7.11.26]
- WNT1 (139005556): (RefSeq) proto-oncogene Wnt-1 [K03209]
- POLK (139008682): DNA polymerase kappa [K03511; EC 2.7.7.7]
- AXIN2 (138994078): axin 2 [K04385]
- GADD45G (138998795): growth arrest and DNA-damage-inducible protein [K04402]
- GADD45A (139003456): growth arrest and DNA-damage-inducible protein [K04402]
- GADD45B (139009762): growth arrest and DNA-damage-inducible protein [K04402]
- TP53 (138994016): tumor protein p53 [K04451]
- TCF7L2 (139021727): transcription factor 7-like 2 [K04491]
- LEF1 (139022398): lymphoid enhancer-binding factor 1 [K04492]
- BMP4 (139013329): (RefSeq) bone morphogenetic protein 4 isoform X1 [K04662]
- PTCH1 (138998889): patched 1 [K06225]
- SMO (139016187): smoothened [K06226]
- SUFU (139021778): suppressor of fused [K06229]
- GLI3 (139016539): zinc finger protein GLI3 [K06230]
- HHIP (139010597): hedgehog interacting protein [K06231]
- CDKN1A (139012562): cyclin-dependent kinase inhibitor 1A [K06625]
- DDB2 (139018926): DNA damage-binding protein 2 [K10140]
- PTCH2 (139001741): patched 2 [K11101]
- SHH (139016047): (RefSeq) sonic hedgehog protein [K11988]
- BAK1 (139013263): Bcl-2 homologous antagonist/killer [K14021]
- GLI1 (139006984): zinc finger protein GLI1 [K16797]
- GLI2 (139015750): zinc finger protein GLI2 [K16798]
- KIF7 (138998428): kinesin family member 7 [K18806]
- BMP2 (139013703): (RefSeq) bone morphogenetic protein 2 [K21283]
